Molybdopterin biosynthesis in Pilimelia terevasa

Class: Cofactor biosynthesis. Proteins placed by automatic annotation (unreviewed entries).

Member: molybdopterin molybdotransferase (EC 2.10.1.1). Genes: GCM10010124_15030 (A0A8J3BIG4), moeA (GCM10010124_24120, A0A8J3FHX9), GCM10010124_33120 (A0A8J3FK91)
  adenylyl-molybdopterin + molybdate = Mo-molybdopterin + AMP + H(+) [RHEA:35047]
Member: GTP 3',8-cyclase (EC 4.1.99.22). Genes: moaA (GCM10010124_33220, A0A8J3BUM8)
  GTP + AH2 + S-adenosyl-L-methionine = (8S)-3',8-cyclo-7,8-dihydroguanosine 5'-triphosphate + 5'-deoxyadenosine + L-methionine + A + H(+) [RHEA:49576]
Member: cyclic pyranopterin monophosphate synthase (EC 4.6.1.17). Genes: moaC (GCM10010124_33110, A0A8J3BUA2)
  (8S)-3',8-cyclo-7,8-dihydroguanosine 5'-triphosphate = cyclic pyranopterin phosphate + diphosphate [RHEA:49580]
